Organism: Zea mays
Source: MapMan bin assignment (PLAZA 5.0)

Genes assigned to this bin (1):
- LOC100216977 (uncharacterized LOC100216977)

MapMan bin: Vesicle trafficking > endocytic trafficking > ESCRT-mediated sorting > ESCRT-II complex > component VPS22
Identifier: 22.4.1.2.1
Parent bin: Vesicle trafficking > endocytic trafficking > ESCRT-mediated sorting > ESCRT-II complex
